Paraburkholderia_fungorum_MAG_04__testmultiplegenomes_RAST_fbamodel_SEED_model (TheMEMOLab/SalmonMicrobialGenomeAtlas_SMGA): Fatty acid biosynthesis
Organism: Paraburkholderia fungorum
33 reactions and 45 genes.
The model file names no subsystems; reactions are grouped by the subsystem or pathway that their identifiers have in BiGG, VMH, KEGG or MetaCyc, so a group may be only a fragment of its pathway.

1. (3R)-3-Hydroxybutanoyl-[acyl-carrier-protein] hydro-lyase (rxn05334_c0), EC 2.3.1.85, 2.3.1.86, 4.2.1.58
   (R)-3-Hydroxyoctanoyl-[acyl-carrier protein] <-> H2O + (2E)-Octenoyl-[acp]  (cytosol_0)
   Genes: Paraburkholderia_fungorum_MAG_04__testmultiplegenomes.RAST.CDS.7544

2. Octanoyl acyl carrier protein malonyl CoA C acyltransferasedecarboxylating oxoacyl and enoyl reducing (rxn05325_c0), EC 1.3.1.9, 2.3.1.86
   NADH + H+ + (2E)-Octenoyl-[acp] -> NAD + Octanoyl-ACP  (cytosol_0)
   Genes: Paraburkholderia_fungorum_MAG_04__testmultiplegenomes.RAST.CDS.2513

3. Octanoyl acyl carrier protein malonyl acyl carrier protein C acyltransferase decarboxylating (rxn05343_c0), EC 2.3.1.179, 2.3.1.180, 2.3.1.41
   Octanoyl-ACP + Malonyl-acyl-carrierprotein- -> CO2 + 3-oxodecanoyl-acp + ACP  (cytosol_0)
   Genes: Paraburkholderia_fungorum_MAG_04__testmultiplegenomes.RAST.CDS.4869 or Paraburkholderia_fungorum_MAG_04__testmultiplegenomes.RAST.CDS.4045 or Paraburkholderia_fungorum_MAG_04__testmultiplegenomes.RAST.CDS.4865 or Paraburkholderia_fungorum_MAG_04__testmultiplegenomes.RAST.CDS.4854

4. (3R)-3-Hydroxydecanoyl-[acyl-carrier-protein]:NADP+ oxidoreductase (rxn05338_c0), EC 1.1.1.100, 2.3.1.85, 2.3.1.86
   NADP + (R)-3-Hydroxydecanoyl-[acyl-carrier protein] <-> NADPH + H+ + 3-oxodecanoyl-acp  (cytosol_0)
   Genes: Paraburkholderia_fungorum_MAG_04__testmultiplegenomes.RAST.CDS.4867 or Paraburkholderia_fungorum_MAG_04__testmultiplegenomes.RAST.CDS.4042 or (Paraburkholderia_fungorum_MAG_04__testmultiplegenomes.RAST.CDS.5329 or Paraburkholderia_fungorum_MAG_04__testmultiplegenomes.RAST.CDS.5437)

5. Acyl carrier protein acetyltransferase (rxn05458_c0)
   CoA + H+ + hexadecanoyl-acp <-> Palmitoyl-CoA + ACP  (cytosol_0)
   Genes: Paraburkholderia_fungorum_MAG_04__testmultiplegenomes.RAST.CDS.7090 or Paraburkholderia_fungorum_MAG_04__testmultiplegenomes.RAST.CDS.4041

6. Malonyl CoA acyl carrier protein S malonyltransferase (rxn05465_c0), EC 2.3.1.39, 2.3.1.85, 2.3.1.86
   H+ + Malonyl-CoA + ACP <-> CoA + Malonyl-acyl-carrierprotein-  (cytosol_0)
   Genes: (Paraburkholderia_fungorum_MAG_04__testmultiplegenomes.RAST.CDS.4043 or Paraburkholderia_fungorum_MAG_04__testmultiplegenomes.RAST.CDS.7011 or Paraburkholderia_fungorum_MAG_04__testmultiplegenomes.RAST.CDS.1981 or Paraburkholderia_fungorum_MAG_04__testmultiplegenomes.RAST.CDS.6812 or Paraburkholderia_fungorum_MAG_04__testmultiplegenomes.RAST.CDS.4857 or Paraburkholderia_fungorum_MAG_04__testmultiplegenomes.RAST.CDS.4856) or (Paraburkholderia_fungorum_MAG_04__testmultiplegenomes.RAST.CDS.7090 or Paraburkholderia_fungorum_MAG_04__testmultiplegenomes.RAST.CDS.4041)

7. butyryl acyl carrier protein malonyl acyl carrier protein C acyltransferase decarboxylating (rxn05346_c0), EC 2.3.1.179, 2.3.1.180, 2.3.1.41
   Butyryl-ACP + Malonyl-acyl-carrierprotein- -> CO2 + 3-Oxohexanoyl-[acp] + ACP  (cytosol_0)
   Genes: Paraburkholderia_fungorum_MAG_04__testmultiplegenomes.RAST.CDS.4869 or Paraburkholderia_fungorum_MAG_04__testmultiplegenomes.RAST.CDS.4868 or Paraburkholderia_fungorum_MAG_04__testmultiplegenomes.RAST.CDS.4045 or Paraburkholderia_fungorum_MAG_04__testmultiplegenomes.RAST.CDS.4865 or Paraburkholderia_fungorum_MAG_04__testmultiplegenomes.RAST.CDS.4854

8. (3R)-3-Hydroxyhexanoyl-[acyl-carrier-protein]:NADP+ oxidoreductase (rxn05337_c0), EC 1.1.1.100, 2.3.1.85, 2.3.1.86
   NADP + D-3-Hydroxyhexanoyl-[acp] <-> NADPH + 3-Oxohexanoyl-[acp]  (cytosol_0)
   Genes: Paraburkholderia_fungorum_MAG_04__testmultiplegenomes.RAST.CDS.4867 or Paraburkholderia_fungorum_MAG_04__testmultiplegenomes.RAST.CDS.4042 or (Paraburkholderia_fungorum_MAG_04__testmultiplegenomes.RAST.CDS.5437 or Paraburkholderia_fungorum_MAG_04__testmultiplegenomes.RAST.CDS.5329)

9. acetyl-CoA:[acyl-carrier-protein] S-acetyltransferase (rxn05349_c0), EC 2.3.1.179, 2.3.1.180, 2.3.1.38
   Acetyl-CoA + ACP <-> CoA + Acetyl-ACP  (cytosol_0)
   Genes: Paraburkholderia_fungorum_MAG_04__testmultiplegenomes.RAST.CDS.1981 or Paraburkholderia_fungorum_MAG_04__testmultiplegenomes.RAST.CDS.6812 or Paraburkholderia_fungorum_MAG_04__testmultiplegenomes.RAST.CDS.4043 or Paraburkholderia_fungorum_MAG_04__testmultiplegenomes.RAST.CDS.7011 or Paraburkholderia_fungorum_MAG_04__testmultiplegenomes.RAST.CDS.4856 or Paraburkholderia_fungorum_MAG_04__testmultiplegenomes.RAST.CDS.4857

10. Acyl acyl carrier protein malonyl acyl carrier protein C acyltransferase decarboxylating (rxn05347_c0), EC 2.3.1.179, 2.3.1.180, 2.3.1.41
   Malonyl-acyl-carrierprotein- + Acetyl-ACP -> CO2 + Acetoacetyl-ACP + ACP  (cytosol_0)
   Genes: Paraburkholderia_fungorum_MAG_04__testmultiplegenomes.RAST.CDS.4869 or Paraburkholderia_fungorum_MAG_04__testmultiplegenomes.RAST.CDS.4868 or Paraburkholderia_fungorum_MAG_04__testmultiplegenomes.RAST.CDS.4045 or Paraburkholderia_fungorum_MAG_04__testmultiplegenomes.RAST.CDS.4865 or Paraburkholderia_fungorum_MAG_04__testmultiplegenomes.RAST.CDS.4854

11. (3R)-3-Hydroxybutanoyl-[acyl-carrier protein]:NADP+ oxidoreductase (rxn05339_c0), EC 1.1.1.100, 2.3.1.85, 2.3.1.86
   NADP + (R)-3-Hydroxybutanoyl-[acyl-carrier protein] <-> NADPH + Acetoacetyl-ACP  (cytosol_0)
   Genes: Paraburkholderia_fungorum_MAG_04__testmultiplegenomes.RAST.CDS.4867 or Paraburkholderia_fungorum_MAG_04__testmultiplegenomes.RAST.CDS.4042 or (Paraburkholderia_fungorum_MAG_04__testmultiplegenomes.RAST.CDS.5329 or Paraburkholderia_fungorum_MAG_04__testmultiplegenomes.RAST.CDS.5437)

12. hexanoyl acyl carrier protein malonyl acyl carrier protein C acyltransferase decarboxylating (rxn05350_c0), EC 2.3.1.179, 2.3.1.180, 2.3.1.41
   H+ + Hexanoyl-ACP + Malonyl-acyl-carrierprotein- -> CO2 + 3-oxooctanoyl-acp + ACP  (cytosol_0)
   Genes: Paraburkholderia_fungorum_MAG_04__testmultiplegenomes.RAST.CDS.4869 or Paraburkholderia_fungorum_MAG_04__testmultiplegenomes.RAST.CDS.4868 or Paraburkholderia_fungorum_MAG_04__testmultiplegenomes.RAST.CDS.4045 or Paraburkholderia_fungorum_MAG_04__testmultiplegenomes.RAST.CDS.4865 or Paraburkholderia_fungorum_MAG_04__testmultiplegenomes.RAST.CDS.4854

13. (3R)-3-Hydroxyoctanoyl-[acyl-carrier-protein]:NADP+ oxidoreductase (rxn05341_c0), EC 1.1.1.100, 2.3.1.85, 2.3.1.86
   NADP + (R)-3-Hydroxyoctanoyl-[acyl-carrier protein] <-> NADPH + H+ + 3-oxooctanoyl-acp  (cytosol_0)
   Genes: Paraburkholderia_fungorum_MAG_04__testmultiplegenomes.RAST.CDS.4867 or Paraburkholderia_fungorum_MAG_04__testmultiplegenomes.RAST.CDS.4042 or (Paraburkholderia_fungorum_MAG_04__testmultiplegenomes.RAST.CDS.5329 or Paraburkholderia_fungorum_MAG_04__testmultiplegenomes.RAST.CDS.5437)

14. FabH (rxn08766_c0), EC 2.3.1.180
   Acetyl-CoA + Malonyl-acyl-carrierprotein- -> CoA + CO2 + Acetoacetyl-ACP  (cytosol_0)
   Genes: Paraburkholderia_fungorum_MAG_04__testmultiplegenomes.RAST.CDS.4040 or Paraburkholderia_fungorum_MAG_04__testmultiplegenomes.RAST.CDS.7003 or Paraburkholderia_fungorum_MAG_04__testmultiplegenomes.RAST.CDS.1983 or Paraburkholderia_fungorum_MAG_04__testmultiplegenomes.RAST.CDS.7009 or Paraburkholderia_fungorum_MAG_04__testmultiplegenomes.RAST.CDS.1989

15. Decanoyl acyl carrier protein malonyl acyl carrier protein C acyltransferase decarboxylating (rxn05348_c0), EC 2.3.1.179, 2.3.1.180, 2.3.1.41
   Decanoyl-ACP + Malonyl-acyl-carrierprotein- -> CO2 + 3-oxododecanoyl-acp + ACP  (cytosol_0)
   Genes: Paraburkholderia_fungorum_MAG_04__testmultiplegenomes.RAST.CDS.4869 or Paraburkholderia_fungorum_MAG_04__testmultiplegenomes.RAST.CDS.4045 or Paraburkholderia_fungorum_MAG_04__testmultiplegenomes.RAST.CDS.4865 or Paraburkholderia_fungorum_MAG_04__testmultiplegenomes.RAST.CDS.4854

16. (3R)-3-Hydroxydodecanoyl-[acyl-carrier-protein]:NADP+ oxidoreductase (rxn05340_c0), EC 1.1.1.100, 2.3.1.85, 2.3.1.86
   NADP + D-3-Hydroxydodecanoyl-[acp] <-> NADPH + 3-oxododecanoyl-acp  (cytosol_0)
   Genes: Paraburkholderia_fungorum_MAG_04__testmultiplegenomes.RAST.CDS.4042 or (Paraburkholderia_fungorum_MAG_04__testmultiplegenomes.RAST.CDS.5437 or Paraburkholderia_fungorum_MAG_04__testmultiplegenomes.RAST.CDS.5329)

17. dodecanoyl acyl carrier protein malonyl acyl carrier protein C acyltransferase decarboxylating (rxn05345_c0), EC 2.3.1.179, 2.3.1.180, 2.3.1.41
   Dodecanoyl-ACP + Malonyl-acyl-carrierprotein- -> CO2 + 3-oxotetradecanoyl-acp + ACP  (cytosol_0)
   Genes: Paraburkholderia_fungorum_MAG_04__testmultiplegenomes.RAST.CDS.4869 or Paraburkholderia_fungorum_MAG_04__testmultiplegenomes.RAST.CDS.4045 or Paraburkholderia_fungorum_MAG_04__testmultiplegenomes.RAST.CDS.4865 or Paraburkholderia_fungorum_MAG_04__testmultiplegenomes.RAST.CDS.4854

18. 3R 3 Hydroxytetradecanoyl acyl carrier protein NADP plus oxidoreductase (rxn05342_c0), EC 1.1.1.100, 2.3.1.85, 2.3.1.86
   NADP + HMA <-> NADPH + 3-oxotetradecanoyl-acp  (cytosol_0)
   Genes: Paraburkholderia_fungorum_MAG_04__testmultiplegenomes.RAST.CDS.4042 or (Paraburkholderia_fungorum_MAG_04__testmultiplegenomes.RAST.CDS.5329 or Paraburkholderia_fungorum_MAG_04__testmultiplegenomes.RAST.CDS.5437)

19. Tetradecanoyl acyl carrier protein malonyl acyl carrier protein C acyltransferase decarboxylating (rxn05344_c0), EC 2.3.1.179, 2.3.1.180, 2.3.1.41
   Myristoyl-ACP + Malonyl-acyl-carrierprotein- -> CO2 + 3-oxohexadecanoyl-acp + ACP  (cytosol_0)
   Genes: Paraburkholderia_fungorum_MAG_04__testmultiplegenomes.RAST.CDS.4869 or Paraburkholderia_fungorum_MAG_04__testmultiplegenomes.RAST.CDS.4868 or Paraburkholderia_fungorum_MAG_04__testmultiplegenomes.RAST.CDS.4045 or Paraburkholderia_fungorum_MAG_04__testmultiplegenomes.RAST.CDS.4865 or Paraburkholderia_fungorum_MAG_04__testmultiplegenomes.RAST.CDS.4854

20. (3R)-3-Hydroxypalmitoyl-[acyl-carrier-protein]:NADP+ oxidoreductase (rxn05336_c0), EC 1.1.1.100, 2.3.1.85, 2.3.1.86
   NADP + R-3-hydroxypalmitoyl-acyl-carrierprotein- <-> NADPH + 3-oxohexadecanoyl-acp  (cytosol_0)
   Genes: Paraburkholderia_fungorum_MAG_04__testmultiplegenomes.RAST.CDS.4867 or Paraburkholderia_fungorum_MAG_04__testmultiplegenomes.RAST.CDS.4042 or (Paraburkholderia_fungorum_MAG_04__testmultiplegenomes.RAST.CDS.5437 or Paraburkholderia_fungorum_MAG_04__testmultiplegenomes.RAST.CDS.5329)

21. (3R)-3-Hydroxybutanoyl-[acyl-carrier-protein] hydro-lyase (rxn05329_c0), EC 4.2.1.58
   (R)-3-Hydroxybutanoyl-[acyl-carrier protein] <-> H2O + But-2-enoyl-[acyl-carrier protein]  (cytosol_0)
   Genes: Paraburkholderia_fungorum_MAG_04__testmultiplegenomes.RAST.CDS.7544

22. Butyryl acyl carrier protein malonyl CoA C acyltransferasedecarboxylating oxoacyl and enoyl reducing (rxn05322_c0), EC 1.3.1.9, 2.3.1.86
   NADH + 2 H+ + But-2-enoyl-[acyl-carrier protein] -> NAD + Butyryl-ACP  (cytosol_0)
   Genes: Paraburkholderia_fungorum_MAG_04__testmultiplegenomes.RAST.CDS.2513

23. (3R)-3-Hydroxybutanoyl-[acyl-carrier-protein] hydro-lyase (rxn05330_c0), EC 2.3.1.85, 2.3.1.86, 4.2.1.58
   D-3-Hydroxyhexanoyl-[acp] <-> H2O + (2E)-Hexenoyl-[acp]  (cytosol_0)
   Genes: Paraburkholderia_fungorum_MAG_04__testmultiplegenomes.RAST.CDS.7544

24. Hexanoyl acyl carrier protein malonyl CoA C acyltransferasedecarboxylating oxoacyl and enoyl reducing (rxn05326_c0), EC 1.3.1.9, 2.3.1.86
   NADH + H+ + (2E)-Hexenoyl-[acp] -> NAD + Hexanoyl-ACP  (cytosol_0)
   Genes: Paraburkholderia_fungorum_MAG_04__testmultiplegenomes.RAST.CDS.2513

25. Palmitate:CoA ligase (AMP-forming) (rxn00947_c0), EC 6.2.1.3
   ATP + CoA + Palmitate -> PPi + AMP + H+ + Palmitoyl-CoA  (cytosol_0)
   Genes: Paraburkholderia_fungorum_MAG_04__testmultiplegenomes.RAST.CDS.6661 or Paraburkholderia_fungorum_MAG_04__testmultiplegenomes.RAST.CDS.8599 or Paraburkholderia_fungorum_MAG_04__testmultiplegenomes.RAST.CDS.1785 or Paraburkholderia_fungorum_MAG_04__testmultiplegenomes.RAST.CDS.8261 or Paraburkholderia_fungorum_MAG_04__testmultiplegenomes.RAST.CDS.3776 or Paraburkholderia_fungorum_MAG_04__testmultiplegenomes.RAST.CDS.5381 or Paraburkholderia_fungorum_MAG_04__testmultiplegenomes.RAST.CDS.5457 or Paraburkholderia_fungorum_MAG_04__testmultiplegenomes.RAST.CDS.5720 or Paraburkholderia_fungorum_MAG_04__testmultiplegenomes.RAST.CDS.7914 or Paraburkholderia_fungorum_MAG_04__testmultiplegenomes.RAST.CDS.1445 or Paraburkholderia_fungorum_MAG_04__testmultiplegenomes.RAST.CDS.8725 or Paraburkholderia_fungorum_MAG_04__testmultiplegenomes.RAST.CDS.1984 or Paraburkholderia_fungorum_MAG_04__testmultiplegenomes.RAST.CDS.6707 or Paraburkholderia_fungorum_MAG_04__testmultiplegenomes.RAST.CDS.1120 or Paraburkholderia_fungorum_MAG_04__testmultiplegenomes.RAST.CDS.8609 or Paraburkholderia_fungorum_MAG_04__testmultiplegenomes.RAST.CDS.7669 or Paraburkholderia_fungorum_MAG_04__testmultiplegenomes.RAST.CDS.8605 or Paraburkholderia_fungorum_MAG_04__testmultiplegenomes.RAST.CDS.7008 or Paraburkholderia_fungorum_MAG_04__testmultiplegenomes.RAST.CDS.546

26. (3R)-3-Hydroxybutanoyl-[acyl-carrier-protein] hydro-lyase (rxn05331_c0), EC 2.3.1.85, 2.3.1.86, 4.2.1.58
   D-3-Hydroxydodecanoyl-[acp] <-> H2O + (2E)-Dodecenoyl-[acp]  (cytosol_0)
   Genes: Paraburkholderia_fungorum_MAG_04__testmultiplegenomes.RAST.CDS.7544

27. Dodecanoyl acyl carrier protein malonyl CoA C acyltransferasedecarboxylating oxoacyl and enoyl reducing (rxn05324_c0), EC 1.3.1.9, 2.3.1.86
   NADH + 2 H+ + (2E)-Dodecenoyl-[acp] -> NAD + Dodecanoyl-ACP  (cytosol_0)
   Genes: Paraburkholderia_fungorum_MAG_04__testmultiplegenomes.RAST.CDS.2513

28. Acetyl-CoA:carbon-dioxide ligase (ADP-forming) (rxn00533_c0), EC 6.4.1.2
   ATP + Acetyl-CoA + H2CO3 -> ADP + Phosphate + H+ + Malonyl-CoA  (cytosol_0)
   Genes: Paraburkholderia_fungorum_MAG_04__testmultiplegenomes.RAST.CDS.1999 or Paraburkholderia_fungorum_MAG_04__testmultiplegenomes.RAST.CDS.9090

29. Tetradecanoyl acyl carrier protein malonyl CoA C acyltransferasedecarboxylating oxoacyl and enoyl reducing (rxn05323_c0), EC 1.3.1.9, 2.3.1.86
   NADH + 2 H+ + (2E)-Tetradecenoyl-[acp] -> NAD + Myristoyl-ACP  (cytosol_0)
   Genes: Paraburkholderia_fungorum_MAG_04__testmultiplegenomes.RAST.CDS.2513

30. (3R)-3-Hydroxypalmitoyl-[acyl-carrier-protein] hydro-lyase (rxn05332_c0), EC 2.3.1.85, 2.3.1.86, 4.2.1.61
   R-3-hydroxypalmitoyl-acyl-carrierprotein- <-> H2O + (2E)-Hexadecenoyl-[acp]  (cytosol_0)
   Genes: Paraburkholderia_fungorum_MAG_04__testmultiplegenomes.RAST.CDS.7544

31. Hexadecanoyl acyl carrier protein malonyl CoA C acyltransferasedecarboxylating oxoacyl and enoyl reducing (rxn05328_c0), EC 1.3.1.9, 2.3.1.86
   NADH + H+ + (2E)-Hexadecenoyl-[acp] -> NAD + hexadecanoyl-acp  (cytosol_0)
   Genes: Paraburkholderia_fungorum_MAG_04__testmultiplegenomes.RAST.CDS.2513

32. (3R)-3-Hydroxybutanoyl-[acyl-carrier-protein] hydro-lyase (rxn05333_c0), EC 2.3.1.85, 2.3.1.86, 4.2.1.58
   (R)-3-Hydroxydecanoyl-[acyl-carrier protein] -> H2O + (2E)-Decenoyl-[acp] + H+  (cytosol_0)
   Genes: unknown gene

33. Decanoyl acyl carrier protein malonyl CoA C acyltransferasedecarboxylating oxoacyl and enoyl reducing (rxn05327_c0), EC 1.3.1.9, 2.3.1.86
   NADH + 2 H+ + (2E)-Decenoyl-[acp] -> NAD + Decanoyl-ACP  (cytosol_0)
   Genes: Paraburkholderia_fungorum_MAG_04__testmultiplegenomes.RAST.CDS.2513

Genes: Paraburkholderia_fungorum_MAG_04__testmultiplegenomes.RAST.CDS.7544, Paraburkholderia_fungorum_MAG_04__testmultiplegenomes.RAST.CDS.4869, Paraburkholderia_fungorum_MAG_04__testmultiplegenomes.RAST.CDS.4868, Paraburkholderia_fungorum_MAG_04__testmultiplegenomes.RAST.CDS.4045, Paraburkholderia_fungorum_MAG_04__testmultiplegenomes.RAST.CDS.4865, Paraburkholderia_fungorum_MAG_04__testmultiplegenomes.RAST.CDS.4854, Paraburkholderia_fungorum_MAG_04__testmultiplegenomes.RAST.CDS.2513, Paraburkholderia_fungorum_MAG_04__testmultiplegenomes.RAST.CDS.4040, Paraburkholderia_fungorum_MAG_04__testmultiplegenomes.RAST.CDS.7003, Paraburkholderia_fungorum_MAG_04__testmultiplegenomes.RAST.CDS.1983, Paraburkholderia_fungorum_MAG_04__testmultiplegenomes.RAST.CDS.7009, Paraburkholderia_fungorum_MAG_04__testmultiplegenomes.RAST.CDS.1989, Paraburkholderia_fungorum_MAG_04__testmultiplegenomes.RAST.CDS.7090, Paraburkholderia_fungorum_MAG_04__testmultiplegenomes.RAST.CDS.4041, Paraburkholderia_fungorum_MAG_04__testmultiplegenomes.RAST.CDS.4867, Paraburkholderia_fungorum_MAG_04__testmultiplegenomes.RAST.CDS.4042, Paraburkholderia_fungorum_MAG_04__testmultiplegenomes.RAST.CDS.5437, Paraburkholderia_fungorum_MAG_04__testmultiplegenomes.RAST.CDS.5329, Paraburkholderia_fungorum_MAG_04__testmultiplegenomes.RAST.CDS.4043, Paraburkholderia_fungorum_MAG_04__testmultiplegenomes.RAST.CDS.7011, Paraburkholderia_fungorum_MAG_04__testmultiplegenomes.RAST.CDS.1981, Paraburkholderia_fungorum_MAG_04__testmultiplegenomes.RAST.CDS.6812, Paraburkholderia_fungorum_MAG_04__testmultiplegenomes.RAST.CDS.4857, Paraburkholderia_fungorum_MAG_04__testmultiplegenomes.RAST.CDS.4856, Paraburkholderia_fungorum_MAG_04__testmultiplegenomes.RAST.CDS.6661, Paraburkholderia_fungorum_MAG_04__testmultiplegenomes.RAST.CDS.8599, Paraburkholderia_fungorum_MAG_04__testmultiplegenomes.RAST.CDS.1785, Paraburkholderia_fungorum_MAG_04__testmultiplegenomes.RAST.CDS.8261, Paraburkholderia_fungorum_MAG_04__testmultiplegenomes.RAST.CDS.3776, Paraburkholderia_fungorum_MAG_04__testmultiplegenomes.RAST.CDS.5381, Paraburkholderia_fungorum_MAG_04__testmultiplegenomes.RAST.CDS.5457, Paraburkholderia_fungorum_MAG_04__testmultiplegenomes.RAST.CDS.5720, Paraburkholderia_fungorum_MAG_04__testmultiplegenomes.RAST.CDS.7914, Paraburkholderia_fungorum_MAG_04__testmultiplegenomes.RAST.CDS.1445, Paraburkholderia_fungorum_MAG_04__testmultiplegenomes.RAST.CDS.8725, Paraburkholderia_fungorum_MAG_04__testmultiplegenomes.RAST.CDS.1984, Paraburkholderia_fungorum_MAG_04__testmultiplegenomes.RAST.CDS.6707, Paraburkholderia_fungorum_MAG_04__testmultiplegenomes.RAST.CDS.1120, Paraburkholderia_fungorum_MAG_04__testmultiplegenomes.RAST.CDS.8609, Paraburkholderia_fungorum_MAG_04__testmultiplegenomes.RAST.CDS.7669, Paraburkholderia_fungorum_MAG_04__testmultiplegenomes.RAST.CDS.8605, Paraburkholderia_fungorum_MAG_04__testmultiplegenomes.RAST.CDS.7008, Paraburkholderia_fungorum_MAG_04__testmultiplegenomes.RAST.CDS.546, Paraburkholderia_fungorum_MAG_04__testmultiplegenomes.RAST.CDS.1999, Paraburkholderia_fungorum_MAG_04__testmultiplegenomes.RAST.CDS.9090